Organism: Solanum lycopersicum

Ligands in cell-cell communication lists:
K4ARX3: listed by PlantPhoneDB; from orthologs
K4BF38: listed by PlantPhoneDB; from orthologs

Receptor: K4BYS7